# Glycerophospholipid metabolism - Thermodesulfobacterium commune
KEGG pathway tcm00564
Organism: Thermodesulfobacterium commune (Prokaryotes > Bacteria > Thermodesulfobacteriota > Thermodesulfobacterium)
Projected from a reference pathway through KEGG orthologs, so not all of it need apply to this organism.
Class: Metabolism > Lipid metabolism

Reactions:
Phosphatidylserine => Phosphatidylethanolamine. Phosphatidylserine <=> Phosphatidylethanolamine + CO2 (R02055, EC 4.1.1.65). Catalysed by phosphatidylserine decarboxylase: HL41_00895.
sn-Glycerol 3-phosphate <=> Glycerone phosphate. sn-Glycerol 3-phosphate + NAD+ <=> Glycerone phosphate + NADH + H+ (R00842, EC 1.1.1.94). Catalysed by glycerol-3-phosphate dehydrogenase (NAD(P)+): gpsA (HL41_04115).
sn-Glycerol 3-phosphate <=> Glycerone phosphate. sn-Glycerol 3-phosphate + NADP+ <=> Glycerone phosphate + NADPH + H+ (R00844, EC 1.1.1.94). Catalysed by glycerol-3-phosphate dehydrogenase (NAD(P)+): gpsA.
sn-Glycerol 3-phosphate => 1-Acyl-sn-glycerol 3-phosphate. Acyl phosphate + sn-Glycerol 3-phosphate <=> 1-Acyl-sn-glycerol 3-phosphate + Orthophosphate (R12241, EC 2.3.1.275). Catalysed by acyl phosphate:glycerol-3-phosphate acyltransferase: HL41_01590.
2-Acyl-sn-glycero-3-phosphoethanolamine => Phosphatidylethanolamine. Acyl-[acyl-carrier protein] + 2-Acyl-sn-glycero-3-phosphoethanolamine <=> Acyl-carrier protein + Phosphatidylethanolamine (R04864, EC 2.3.1.40). Catalysed by acyl-[acyl-carrier-protein]-phospholipid O-acyltransferase / long-chain-fatty-acid--[acyl-carrier-protein] ligase: HL41_03850.
Phosphatidylglycerophosphate => Phosphatidylglycerol. Phosphatidylglycerophosphate + H2O <=> Phosphatidylglycerol + Orthophosphate (R02029, EC 3.1.3.27). Catalysed by phosphatidylglycerophosphatase A: HL41_04140.
CDP-diacylglycerol + Phosphatidylglycerol => Cardiolipin. Phosphatidylglycerol + CDP-diacylglycerol <=> Cardiolipin + CMP (R02030, EC 2.7.8.41). Catalysed by cardiolipin synthase (CMP-forming): HL41_01430.

Compounds on the reference map, across all species:
Acyl-CoA; L-Serine; Acetaldehyde; sn-Glycerol 3-phosphate; Glycerone phosphate; Choline; Phosphatidylcholine; Ethanolamine; CDP-diacylglycerol; CDP-choline; Phosphatidylglycerol; Ethanolamine phosphate; Phosphatidylethanolamine; Phosphatidate; CDP-glycerol; CDP-ethanolamine; Choline phosphate; sn-Glycerol 1-phosphate; 1,2-Diacyl-sn-glycerol; sn-Glycero-3-phosphocholine; 1-Acyl-sn-glycerol 3-phosphate; 1-Phosphatidyl-D-myo-inositol; N-Methylethanolamine phosphate; sn-Glycero-3-phosphoethanolamine; Phosphatidyl-N-methylethanolamine; Acetylcholine; Phosphatidylserine; Acylglycerone phosphate; 1-Acylglycerophosphoinositol; L-Serine-phosphoethanolamine; Phosphatidylglycerophosphate; 2-Acyl-sn-glycerol 3-phosphate; 1-Acyl-sn-glycero-3-phosphocholine; 2-Acyl-sn-glycero-3-phosphocholine; Phosphatidyl-N-dimethylethanolamine; 1-Acyl-sn-glycero-3-phosphoethanolamine; 3-(O-Geranylgeranyl)-sn-glycerol 1-phosphate; 2,3-Bis-(O-geranylgeranyl)-sn-glycerol 1-phosphate; 2-Acyl-sn-glycero-3-phosphoethanolamine; 2-Acyl-sn-glycero-3-phosphoserine; Aminoacyl-phosphatidylglycerol; Cardiolipin; Triethanolamine; Diethanolamine; Phosphodimethylethanolamine; CDP-2,3-bis-(O-geranylgeranyl)-sn-glycerol; 1-Acyl-sn-glycero-3-phosphoserine; 1-Acyl-sn-glycero-3-phosphoglycerol; Monolysocardiolipin; Diacylglycerylhomoserine; Diacylglyceryl-N,N,N-trimethylhomoserine; 2,3-Bis-(O-geranylgeranyl)-sn-glycero-1-phospho-L-serine; 2,3-Bis-(O-phytanyl)-sn-glycerol 1-phosphate; Heptaprenylglyceryl phosphate; Heptaprenylglycerol; Diacetylheptaprenylglycerol

Related pathways:
Glycolysis / Gluconeogenesis; Glycine, serine and threonine metabolism; Inositol phosphate metabolism; Pyruvate metabolism
